# Penicillin and cephalosporin biosynthesis - Lysobacter yananisis
KEGG pathway lya00311
Organism: Lysobacter yananisis (Prokaryotes > Bacteria > other Gammaproteobacteria > Lysobacter)
The steps and any description are KEGG's general ones. This genome's genes are matched to them by orthology.
Class: Metabolism > Biosynthesis of other secondary metabolites

Penicillins (Penams) and cephalosporins (cephems) are beta-lactam antibiotics containing 6-aminopenicillanate (6-APA) and 7-aminocephalosporanate (7-ACA) nuclei, respectively. 6-APA and 7-ACA are key intermediates for a variety of semisynthetic penicillin and cephalosporin derivatives. Penicillins are produced only by fungi, while cephalosporins (including cephamycins) are produced by fungi and bacteria. Both antibiotics are synthesized from L-2-aminoadipate, L-cysteine and L-valine through a common pathway. It starts with the condensation of these three amino acids by the non-ribosomal peptide synthetase to form the tripeptide delta-(L-2-aminoadipyl)-L-cysteinyl-D-valine (ACV). The linear ACV tripeptide is then converted to bicyclic isopenicillin N by isopenicillin N synthase, in which the beta-lactam ring is formed. Isopenicillin N is the branch point of penicillin and cephalosporin pathways.

Reactions
* Penicillin => 6-Aminopenicillanate. Penicillin + H2O <=> Carboxylate + 6-Aminopenicillanate (R02170, EC 3.5.1.11). Catalysed by penicillin G amidase: RDV84_15945.
* Penicillin => Penicilloic acid. Penicillin + H2O <=> Penicilloic acid (R06363, EC 3.5.2.6). Catalysed by beta-lactamase class A: bla (RDV84_11035).
